One subsystem of AGORA2 Enterococcus faecalis ERR2221234, a genome-scale metabolic model of Enterococcus faecalis ERR2221234, version 2.01: 10 reactions.

reaction | equation | compartment | EC | gene rule | PMID
Cobinamide adenyltransferase | ATP + Cobinamide + proton <=> Adenosyl cobinamide + triphosphate(5-) | cytosol | 2.5.1.17 | - | -
Adenosyl cobinamide kinase | Adenosyl cobinamide + ATP => Adenosyl cobinamide phosphate + ADP + proton | cytosol | 2.7.1.156 | - | -
Adenosyl cobinamide phosphate guanyltransferase | Adenosyl cobinamide phosphate + GTP + proton => Adenosine-GDP-cobinamide + Diphosphate | cytosol | 2.7.1.156 | - | -
Adenosylcobalamin 5-phosphate synthase | Adenosine-GDP-cobinamide + N1-(alpha-D-ribosyl)-5,6-dimethylbenzimidazole => Adenosylcobalamin + GMP + proton | cytosol | 3.1.3.73 | - | -
Oxygen Independent coproporphyrinogen-III oxidase | 2 S-Adenosyl-L-methionine + Coproporphyrinogen III => 2 Carbon dioxide + 2 5-Deoxyadenosine + 2 L-methionine + Protoporphyrinogen IX | cytosol | 1.3.99.22 | - | -
protoporphyrinogen oxidase (anaerobic) | 3 Fumarate + Protoporphyrinogen IX => Protoporphyrin + 3 Succinate | cytosol | 1.3.3.4 | - | -
alpha-ribazole 5-phosphate phosphatase | N1-(5-Phospho-alpha-D-ribosyl)-5,6-dimethylbenzimidazole + Water => hydrogenphosphate + N1-(alpha-D-ribosyl)-5,6-dimethylbenzimidazole | cytosol | 3.1.3.- | - | -
uroporphyrinogen methyltransferase | 2 S-Adenosyl-L-methionine + Uroporphyrinogen III => 2 S-Adenosyl-L-homocysteine + dihydrosirohydrochlorin + proton | cytosol | 2.1.1.107 | - | -
sirohydrochlorin dehydrogenase (NAD) | dihydrosirohydrochlorin + Nicotinamide adenine dinucleotide => proton + Nicotinamide adenine dinucleotide - reduced + sirohydrochlorin | cytosol | 1.3.1.76, 2.1.1.107 | - | -
sirohydrochlorin ferrochelatase | Fe2+ + sirohydrochlorin => 3 proton + Siroheme | cytosol | 2.1.1.107, 1.3.1.76, 4.99.1.4 | - | -

Subsystem: Vitamin B12 metabolism